MapMan bin: Protein homeostasis > proteolysis > serine-type peptidase activities > S8-class protease (subtilisin) families > protease (SBT2)
Species: Ceratophyllum demersum
Database: MapMan bin assignment (PLAZA 5.0)
Identifier: 19.4.2.1.2
Parent bin: Protein homeostasis > proteolysis > serine-type peptidase activities > S8-class protease (subtilisin) families

Genes assigned to this bin (3):
- CDE02G0421
- CDE06G1972
- CDE07G1443
